# Cytoskeleton in muscle cells - Macaca fascicularis (crab-eating macaque)
KEGG pathway mcf04820
Organism: Macaca fascicularis (crab-eating macaque) (Eukaryotes > Animals > Mammals > Primates)
Derived from the reference map by orthology, which does not show that the pathway is active here.
Class: Cellular Processes > Cell motility

Genes
- AMPD2 (101866457): AMP deaminase 2 isoform X4 [K01490; EC 3.5.4.6]
- AMPD3 (102137521): AMP deaminase 3 isoform X1 [K01490; EC 3.5.4.6]
- AMPD1 (102140422): AMP deaminase 1 [K01490; EC 3.5.4.6]
- ATP1A3 (102122869): sodium/potassium-transporting ATPase subunit alpha-3 isoform X3 [K01539; EC 7.2.2.13]
- ATP1A1 (102124503): sodium/potassium-transporting ATPase subunit alpha-1 isoform X1 [K01539; EC 7.2.2.13]
- ATP1A4 (102144576): sodium/potassium-transporting ATPase subunit alpha-4 [K01539; EC 7.2.2.13]
- ATP1A2 (102145563): sodium/potassium-transporting ATPase subunit alpha-2 [K01539; EC 7.2.2.13]
- ATP1B3 (101865296): sodium/potassium-transporting ATPase subunit beta-3 isoform X2 [K01540]
- ATP1B1 (101866484): sodium/potassium-transporting ATPase subunit beta-1 [K01540]
- ATP1B4 (102119097): protein ATP1B4 isoform X1 [K01540]
- ATP1B2 (102135605): sodium/potassium-transporting ATPase subunit beta-2 isoform X2 [K01540]
- ENO1 (101865076): alpha-enolase isoform X2 [K01689; EC 4.2.1.11]
- 102130971: alpha-enolase-like [K01689; EC 4.2.1.11]
- ENO2 (102131754): gamma-enolase [K01689; EC 4.2.1.11]
- ENO3 (102139551): beta-enolase isoform X1 [K01689; EC 4.2.1.11]
- FMN2 (102124864): formin 2 [K02184]
- DAAM2 (102144285): disheveled-associated activator of morphogenesis 2 [K04512]
- DAAM1 (102145961): disheveled-associated activator of morphogenesis 1 isoform X1 [K04512]
- COMP (101867220): cartilage oligomeric matrix protein [K04659]
- THBS3 (102120028): thrombospondin-3 isoform X6 [K04659]
- THBS2 (102125342): thrombospondin-2 [K04659]
- THBS4 (102129227): thrombospondin-4 [K04659]
- DCN (101866144): decorin [K04660]
- LAMA2 (102145776): laminin subunit alpha-2 isoform X1 [K05637]
- LAMA1 (102146003): laminin subunit alpha-1 isoform X2 [K05637]
- ACTG1 (101925802): actin, cytoplasmic 2 [K05692]
- 102118153: actin beta/gamma 1 [K05692]
- 102120642: actin, cytoskeletal 4-like [K05692]
- ACTB (102139853): actin, cytoplasmic 1 [K05692]
- 102145994: actin beta/gamma 1 [K05692]
- VCL (102121587): vinculin isoform X1 [K05700]
- FN1 (102119232): fibronectin isoform X1 [K05717]
- ITGB1 (102144610): integrin beta-1 isoform X3 [K05719]
- MYL1 (102136077): myosin light chain 1 [K05738]
- DIAPH1 (101926587): protein diaphanous homolog 1 isoform X2 [K05740]
- DIAPH2 (101925661): protein diaphanous homolog 2 isoform X1 [K05741]
- DIAPH3 (101867517): protein diaphanous homolog 3 isoform X1 [K05745]
- TNNC1 (102120840): troponin C, slow skeletal and cardiac muscles [K05865]
- SPTAN1 (101865529): spectrin alpha chain, non-erythrocytic 1 isoform X13 [K06114]
- SPTBN1 (101865160): spectrin beta, non-erythrocytic 1/4/5 [K06115]
- SPTBN5 (102142384): spectrin beta, non-erythrocytic 1/4/5 [K06115]
- SPTBN4 (102144260): spectrin beta, non-erythrocytic 1/4/5 [K06115]
- COL1A1 (102128759): collagen alpha-1(I) chain [K06236]
- COL1A2 (102130586): collagen alpha-2(I) chain [K06236]
- COL4A4 (102118598): collagen alpha-4(IV) chain isoform X7 [K06237]
- COL4A3 (102122146): collagen alpha-3(IV) chain isoform X1 [K06237]
- COL4A1 (102122606): collagen alpha-1(IV) chain [K06237]
- COL4A6 (102125366): collagen alpha-6(IV) chain isoform X1 [K06237]
- COL4A5 (102127262): collagen alpha-5(IV) chain isoform X1 [K06237]
- COL4A2 (102131342): collagen alpha-2(IV) chain [K06237]
- COL6A3 (102120608): collagen alpha-3(VI) chain isoform X3 [K06238]
- 102137568: collagen alpha-4(VI) chain-like [K06238]
- COL6A2 (102137961): collagen alpha-2(VI) chain isoform X1 [K06238]
- COL6A1 (102138836): collagen alpha-1(VI) chain [K06238]
- COL6A5 (102138933): collagen alpha-5(VI) chain [K06238]
- COL6A6 (102140059): collagen alpha-6(VI) chain isoform X2 [K06238]
- AGRN (102117424): agrin isoform X1 [K06254]
- HSPG2 (102145976): basement membrane-specific heparan sulfate proteoglycan core protein isoform X1 [K06255]
- SDC1 (102126789): syndecan-1 [K06257]
- DAG1 (102146250): dystroglycan 1 isoform X1 [K06265]
- TLN2 (102118376): talin-2 isoform X1 [K06271]
- TLN1 (102138792): talin-1 isoform X1 [K06271]
- ZYX (102124156): zyxin [K06273]
- ITGA2B (102119413): integrin alpha-IIb isoform X4 [K06476]
- ITGA1 (102132675): integrin alpha-1 [K06480]
- ITGA2 (102133302): integrin alpha-2 isoform X1 [K06481]
- ITGA3 (102123329): integrin alpha-3 isoform X1 [K06482]
- ITGA4 (102128433): integrin alpha-4 isoform X1 [K06483]
- ITGA5 (102114969): integrin alpha-5 [K06484]
- ITGA6 (101925271): integrin alpha-6 isoform X3 [K06485]
- ITGAV (102116249): integrin alpha-V isoform X1 [K06487]
- ITGB3 (102117791): integrin beta-3 isoform X1 [K06493]
- ITGB4 (102132595): integrin beta-4 isoform X10 [K06525]
- ITGA7 (102130741): integrin alpha-7 isoform X1 [K06583]
- ITGA8 (102115695): integrin alpha-8 isoform X1 [K06584]
- ITGA9 (102140731): integrin alpha-9 isoform X1 [K06585]
- ITGA10 (102143042): integrin alpha-10 isoform X1 [K06586]
- ITGA11 (102124633): integrin alpha-11 [K06587]
- ITGB5 (102123619): integrin beta-5 [K06588]
- ITGB6 (102122296): integrin beta-6 isoform X1 [K06589]
- ITGB7 (102137082): integrin beta-7 isoform X3 [K06590]
- ITGB8 (102116742): integrin beta-8 isoform X1 [K06591]
- VCAN (101867063): versican core protein isoform X1 [K06793]
- FBN1 (102127300): fibrillin-1 isoform X1 [K06825]
- NID2 (102120543): nidogen (entactin) [K06826]
- NID1 (102142650): nidogen (entactin) [K06826]
- DSG2 (102128124): desmoglein 2 [K07597]
- DSC2 (102130569): desmocollin-2 isoform X1 [K07601]
- VIM (101864871): vimentin [K07606]
- DES (102118855): desmin [K07610]
- LMNB1 (102123291): lamin-B1 [K07611]
- LMNB2 (102146995): lamin-B2 isoform X2 [K07611]
- BGN (102116142): biglycan [K08118]
- COL9A1 (102120728): collagen alpha-1(IX) chain isoform X4 [K08131]
- COL9A2 (102123592): collagen alpha-2(IX) chain isoform X1 [K08131]
- COL9A3 (102131093): collagen alpha-3(IX) chain isoform X1 [K08131]
- CAPN3 (102115794): calpain-3 isoform X1 [K08573; EC 3.4.22.54]
- ANK2 (101865310): ankyrin-2 [K09255]
- ANK3 (102128649): ankyrin-3 [K09259]
- TPM3 (101925252): tropomyosin alpha-3 chain isoform X3 [K09290]
- 102143897: tropomyosin alpha-3 chain-like [K09290]
- 102146399: tropomyosin 3 [K09290]
- CSRP1 (101865289): cysteine and glycine-rich protein 1 [K09377]
- CSRP3 (102124352): cysteine and glycine-rich protein 3 [K09377]
- CSRP2 (102145648): cysteine and glycine-rich protein 2 [K09377]
- JUP (102136550): junction plakoglobin [K10056]
- MYL2 (102147025): myosin regulatory light chain 2, ventricular/cardiac muscle isoform [K10351]
- MYH9 (102117220): myosin-9 [K10352]
- MYH14 (102120583): myosin-14 isoform X1 [K10352]
- MYH11 (102129058): myosin-11 isoform X3 [K10352]
- MYH10 (102130281): myosin-10 isoform X1 [K10352]
- ACTA1 (102121165): actin, alpha skeletal muscle [K10354]
- CAPZA1 (101866335): F-actin-capping protein subunit alpha-1 isoform X1 [K10364]
- CAPZA2 (101925111): F-actin-capping protein subunit alpha-2 [K10364]
- CAPZA3 (101926750): F-actin-capping protein subunit alpha-3 [K10364]
- 123574475: F-actin-capping protein subunit alpha-2-like [K10364]
- CAPZB (101866643): F-actin-capping protein subunit beta isoform X1 [K10365]
- DMD (102141166): dystrophin [K10366]
- TMOD2 (102122337): tropomodulin [K10370]
- TMOD3 (102125140): tropomodulin [K10370]
- TMOD1 (102127548): tropomodulin [K10370]
- TMOD4 (102143183): tropomodulin [K10370]
- TNNI1 (102140811): troponin I, slow skeletal muscle [K10371]
- TNNT1 (102120343): troponin T, slow skeletal muscle [K10372]
- TPM1 (101864882): tropomyosin alpha-1 chain isoform X15 [K10373]
- TPM2 (102141630): tropomyosin beta chain isoform X1 [K10374]
- TPM4 (101866884): tropomyosin alpha-4 chain isoform X1 [K10375]
- 102119621: tropomyosin alpha-4 chain-like [K10375]
- 102140314: LOW QUALITY PROTEIN: tropomyosin alpha-4 chain-like [K10375]
- DSP (102145051): desmoplakin isoform X1 [K10381]
- PLEC (102136660): plectin [K10388]
- TRIM54 (102121916): tripartite motif-containing protein 54 [K10653]
- TRIM55 (102137804): tripartite motif-containing protein 55 [K10654]
- TRIM63 (102120812): E3 ubiquitin-protein ligase TRIM63 isoform X1 [K10655; EC 2.3.2.27]
- TNNC2 (102139093): troponin C, skeletal muscle [K12042]
- TNNI2 (102126674): troponin I, fast skeletal muscle [K12043]
- TNNI3 (102122269): troponin I, cardiac muscle [K12044]
- TNNT2 (102135846): troponin T, cardiac muscle isoform X1 [K12045]
- ACTC1 (102135975): actin, alpha cardiac muscle 1 [K12314]
- ACTG2 (101926087): actin, gamma-enteric smooth muscle [K12315]
- MYBPC1 (102118325): myosin-binding protein C, slow-type [K12557]
- MYBPC2 (102126100): myosin-binding protein C, fast-type [K12558]
- SGCD (102139267): delta-sarcoglycan [K12563]
- SGCG (102144860): gamma-sarcoglycan [K12564]
- SGCA (102127814): alpha-sarcoglycan [K12565]
- SGCB (102121771): beta-sarcoglycan [K12566]
- TTN (102118847): titin isoform X15 [K12567; EC 2.7.11.1]
- MYBPC3 (102143947): myosin-binding protein C, cardiac-type [K12568]
- EMD (102138141): emerin [K12569]
- LMNA (102125659): lamin isoform X1 [K12641]
- PKP2 (102126874): plakophilin 2 [K12642]
- MYL3 (102117313): myosin light chain 3 [K12749]
- MYL4 (102143592): myosin light chain 4 [K12750]
- MYL5 (102125369): myosin light chain 5 isoform X1 [K12753]
- MYL7 (102127232): myosin regulatory light chain 2, atrial isoform [K12754]
- MYL9 (102135642): myosin regulatory light polypeptide 9 [K12755]
- 123574062: myosin regulatory light polypeptide 9-like [K12755]
- MYL11 (102115749): myosin regulatory light chain 11 [K12758]
- ELN (102118050): elastin [K14211]
- FHL1 (101926241): four and a half LIM domains protein 1 isoform X1 [K14365]
- FHL2 (102133294): four and a half LIM domains protein 2 [K14380]
- SDC2 (102145988): syndecan-2 [K16336]
- SDC3 (102116567): syndecan-3 [K16337]
- SDC4 (101866418): syndecan-4 [K16338]
- THBS1 (102130245): thrombospondin-1 [K16857]
- FBLN2 (102134890): fibulin-2 isoform X1 [K17307]
- FBLN1 (102136689): fibulin-1 isoform X2 [K17307]
- OBSCN (102137903): obscurin isoform X1 [K17531; EC 2.7.11.1]
- MYH6 (102118251): myosin-6 [K17751]
- 102118628: myosin-7 [K17751]
- NEB (102136738): nebulin isoform X10 [K18267]
- SYNE1 (102117596): nesprin-1 [K19326]
- SYNE2 (102144340): nesprin-2 [K19346]
- SUN1 (102128399): SUN domain-containing protein 1/2 [K19347]
- SUN2 (102135267): SUN domain-containing protein 1/2 [K19347]
- LBR (102133452): delta(14)-sterol reductase LBR isoform X1 [K19532; EC 1.3.1.70]
- COL3A1 (102125232): collagen alpha-1(III) chain [K19720]
- COL27A1 (102118893): collagen alpha-1(XXVII) chain isoform X1 [K19721]
- COL11A1 (102123840): collagen alpha-1(XI) chain isoform X3 [K19721]
- COL5A2 (102126265): collagen alpha-2(V) chain isoform X2 [K19721]
- COL24A1 (102132214): collagen alpha-1(XXIV) chain isoform X1 [K19721]
- COL5A1 (102132562): collagen alpha-1(V) chain isoform X1 [K19721]
- COL5A3 (102132737): collagen alpha-3(V) chain [K19721]
- COL11A2 (102135302): collagen alpha-2(XI) chain isoform X12 [K19721]
- LDB3 (102123611): PDZ and LIM domain protein 5/6/7 [K19867]
- PDLIM7 (102131914): PDZ and LIM domain protein 5/6/7 [K19867]
- 102132539: PDZ and LIM domain protein 5/6/7 [K19867]
- MYOT (102118363): myotilin [K19875]
- TCAP (101926510): telethonin [K19879]
- ACTN3 (102125390): alpha-actinin-3 [K21073]
- ACTN2 (102135096): alpha-actinin-2 isoform X1 [K21073]
- ANKRD1 (102119435): ankyrin repeat domain-containing protein 1 [K21433]
- ANKRD2 (102123874): ankyrin repeat domain-containing protein 2 [K21434]
- ANKRD23 (102116150): ankyrin repeat domain-containing protein 23 isoform X1 [K21438]
- SYNE3 (102117778): nesprin-3 [K21761]
- MYPN (102132858): myopalladin [K22028]
- LMOD3 (102117935): leiomodin [K22030]
- LMOD2 (102118699): leiomodin [K22030]
- LMOD1 (102144951): leiomodin [K22030]
- SSPN (102144893): sarcospan [K22194]
- FBN2 (101865554): fibrillin-2 [K23342]
- FBN3 (102124131): fibrillin-3 isoform X3 [K23342]
- PDLIM4 (102120772): PDZ and LIM domain protein 1/2/3/4 [K23353]
- PDLIM1 (102120838): PDZ and LIM domain protein 1/2/3/4 [K23353]
- PDLIM2 (102126589): PDZ and LIM domain protein 1/2/3/4 [K23353]
- PDLIM3 (102130112): PDZ and LIM domain protein 1/2/3/4 [K23353]
- SPTBN2 (102118488): spectrin beta chain, non-erythrocytic 2 isoform X1 [K23932]
- FMNL2 (102119477): formic-like protein [K23957]
- FMNL1 (102130164): formic-like protein [K23957]
- FMNL3 (102135534): formic-like protein [K23957]
- INF2 (102140963): inverted formin-2 [K23958]
- SNTA1 (102141004): alpha-syntrophin [K24063]
- SNTB2 (101866958): beta-syntrophin [K24064]
- SNTB1 (102128500): beta-syntrophin [K24064]
- SYNPO2 (102136995): synaptopodin-2 [K24066]
- MYH7B (102133637): myosin heavy chain 1/2/3/4/8/13/7B/15 [K24220]
- MYH15 (102138581): myosin heavy chain 1/2/3/4/8/13/7B/15 [K24220]
- MYH13 (102143585): myosin heavy chain 1/2/3/4/8/13/7B/15 [K24220]
- MYH2 (102144483): myosin heavy chain 1/2/3/4/8/13/7B/15 [K24220]
- MYH1 (102145107): myosin heavy chain 1/2/3/4/8/13/7B/15 [K24220]
- MYH4 (102145458): myosin heavy chain 1/2/3/4/8/13/7B/15 [K24220]
- MYH8 (102146102): myosin heavy chain 1/2/3/4/8/13/7B/15 [K24220]
- MYH3 (102146855): myosin heavy chain 1/2/3/4/8/13/7B/15 [K24220]
- FHL3 (101866758): four and a half LIM domains protein 3 [K24414]
- NRAP (102125452): nebulin-related-anchoring protein [K24421]
- MYBPHL (102124088): myosin-binding protein H [K24494]
- MYBPH (102137402): myosin-binding protein H [K24494]
- MYOM1 (102122980): myomesin [K24495]
- MYOM3 (102129386): myomesin [K24495]
- MYOM2 (102133342): myomesin [K24495]
- NEBL (102141379): nebulette [K25865]
- DTNA (101865818): dystrobrevin alpha [K26998]
- SGCE (101865326): epsilon-sarcoglycan [K27061]
- SGCZ (102132578): zeta-sarcoglycan [K27062]
- XIRP2 (102125732): xin actin-binding repeat-containing protein [K27381]
- XIRP1 (102130561): xin actin-binding repeat-containing protein [K27381]
- CKM (102146019): creatine kinase M-type [K27382; EC 2.7.3.2]
- FLNC (102114837): filamin-C [K27393]
- TMEM43 (102115224): transmembrane protein 43 [K27488]
